Organism: Acrocephalus arundinaceus. Proteins placed by automatic annotation (unreviewed entries).

Sub-pathway: D-fructose 6-phosphate from N-acetylneuraminate
Step 4 of 5: N-acetylglucosamine-6-phosphate deacetylase (EC 3.5.1.25). Genes: Amdhd2 (ACRARU_R13632, A0A7K7PJA1)
  N-acetyl-D-glucosamine 6-phosphate + H2O = D-glucosamine 6-phosphate + acetate [RHEA:22936]

Pathway: N-acetylneuraminate degradation (amino-sugar metabolism) in Acrocephalus arundinaceus.
